NAD(+) biosynthesis in Chryseobacterium taeanense

Class: Cofactor biosynthesis. Proteins placed by automatic annotation (unreviewed entries).

Sub-pathway: iminoaspartate from L-aspartate (oxidase route)
Step 1 of 1: L-aspartate oxidase (EC 1.4.3.16). Genes: SAMN05421846_1085 (A0A1G8KPR8)
  L-aspartate + O2 = iminosuccinate + H2O2 [RHEA:25876]

Sub-pathway: nicotinate D-ribonucleotide from nicotinate
Step 1 of 1: nicotinate phosphoribosyltransferase (EC 6.3.4.21). Genes: pncB (SAMN05421846_103206, A0A1G8H1C3)
  5-phospho-alpha-D-ribose 1-diphosphate + nicotinate + ATP + H2O = nicotinate beta-D-ribonucleotide + ADP + phosphate + diphosphate [RHEA:36163]

Sub-pathway: deamido-NAD(+) from nicotinate D-ribonucleotide
Step 1 of 1: nicotinate-nucleotide adenylyltransferase (EC 2.7.7.18). Genes: nadD (SAMN05421846_103138, A0A1G8GWB2)
  nicotinate beta-D-ribonucleotide + ATP + H(+) = deamido-NAD(+) + diphosphate [RHEA:22860]

Sub-pathway: NAD(+) from deamido-NAD(+) (ammonia route)
Step 1 of 1: NAD(+) synthase (EC 6.3.1.5). Genes: SAMN05421846_101344 (A0A1G8DXF5)
  deamido-NAD(+) + NH4(+) + ATP = AMP + diphosphate + NAD(+) + H(+) [RHEA:21188]

Sub-pathway: quinolinate from iminoaspartate
Step 1 of 1: quinolinate synthase (EC 2.5.1.72). Genes: nadA (SAMN05421846_101367, A0A1G8DZB6)
  iminosuccinate + dihydroxyacetone phosphate = quinolinate + phosphate + 2 H2O + H(+) [RHEA:25888]

Not placed at a step:
Other members. Genes: SAMN05421846_1086 (A0A1G8KPT1)
